LPS lipid A biosynthesis in Indolivaga alginatilytica

Class: Bacterial outer membrane biogenesis. Proteins placed by automatic annotation (unreviewed entries).

Member: UDP-3-O-(3-hydroxymyristoyl)glucosamine N-acyltransferase (EC 2.3.1.191). Genes: lpxD (CLV62_10389, A0A2V3PRM1)
  a UDP-3-O-[(3R)-3-hydroxyacyl]-alpha-D-glucosamine + a (3R)-hydroxyacyl-[ACP] = a UDP-2-N,3-O-bis[(3R)-3-hydroxyacyl]-alpha-D-glucosamine + holo-[ACP] + H(+) [RHEA:53836]
